Cell wall organisation > pectin > modification and degradation > pectin acetylesterase
Oryza sativa ssp. japonica, MapMan bin assignment (PLAZA 5.0)

Identifier: 21.3.5.4
Parent bin: Cell wall organisation > pectin > modification and degradation

Genes assigned to this bin (8):
LOC4324296, LOC4324923, LOC4324955, LOC4327273, LOC4330443, LOC4336890, LOC4344020, LOC4349316
